# RNA processing > RNA surveillance > exosome complex > associated co-factor activities > Nuclear Exosome Targeting (NEXT) activation complex > RNA helicase component MTR4/HEN2

Organism: Utricularia gibba
Source: MapMan bin assignment (PLAZA 5.0)

Genes assigned to this bin (2):
- unitig_22.g6570
- unitig_22.g6848

Identifier: 16.4.1.2.3.1
Parent bin: RNA processing > RNA surveillance > exosome complex > associated co-factor activities > Nuclear Exosome Targeting (NEXT) activation complex
